Organism: Oryza sativa Japonica Group
Source: MapMan bin assignment (MapMan store resource 541)

Genes assigned to this bin (2):
- LOC4337911 (uncharacterized LOC4337911)
- LOC_Os01g07212

MapMan bin: Protein modification > lipidation > glycophosphatidylinositol (GPI) anchor addition > GPI pre-assembly > GPI N-acetylglucosamine transferase complex > component PIG-H
Identifier: 18.3.4.1.1.3
Parent bin: Protein modification > lipidation > glycophosphatidylinositol (GPI) anchor addition > GPI pre-assembly > GPI N-acetylglucosamine transferase complex
